S-adenosyl-L-methionine salvage II

Organism: Solanum tuberosum
Source: PotatoCyc table of 20230103 (computationally predicted pathway/genome database)

Reactions in order:
1. ATP + L-methionine + H2O => S-adenosyl-L-methionine + phosphate + diphosphate (EC 2.5.1.6; S-ADENMETSYN-RXN)
   enzyme: methionine adenosyltransferase, encoded by Soltu.DM.01G040830, Soltu.DM.09G005320, Soltu.DM.10G024410, Soltu.DM.12G001940
   follows step 4
2. S-adenosyl-L-methionine + a demethylated methyl acceptor => S-adenosyl-L-homocysteine + a methylated methyl acceptor + H+ (EC 2.1.1; RXN-7605)
   no enzyme is linked to this step in the database
3. S-adenosyl-L-homocysteine + H2O => L-homocysteine + adenosine (EC 3.3.1.1; ADENOSYLHOMOCYSTEINASE-RXN)
   enzyme: adenosylhomocysteinase, encoded by Soltu.DM.09G029630, Soltu.DM.09G029640, Soltu.DM.12G002620
4. 5-methyltetrahydropteroyl tri-L-glutamate + L-homocysteine => tetrahydropteroyl tri-L-glutamate + L-methionine (EC 2.1.1.14; HOMOCYSMET-RXN)
   enzyme: cobalamin-independent methionine synthase, encoded by StMS1
   enzyme: cobalamin-independent homocysteine transmethylase, encoded by Soltu.DM.01G006220, Soltu.DM.10G025840

Genes (10): Soltu.DM.01G040830, Soltu.DM.09G005320, Soltu.DM.10G024410, Soltu.DM.12G001940, Soltu.DM.09G029630, Soltu.DM.09G029640, Soltu.DM.12G002620, StMS1, Soltu.DM.01G006220, Soltu.DM.10G025840

Identifier: PWY-5041
Synonyms: activated methyl cycle; SAM cycle
Pathway class: S-adenosyl-L-methionine Biosynthesis
Evidence in the reference record: computational

Summary (from the reference record of this pathway):
About 20% of methionine is used as a building block of proteins, and the rest of the methionine pool is converted to S-adenosyl-L-methionine (SAM) which is a methyl donor used for many cellular transmethylation reactions. Utilization of the methyl group of SAM is coupled by recycling of the homocysteinyl moiety and regeneration of methionine via the S-adenosyl-L-methionine salvage II (SAM cycle), also known as the activated methyl cycle. Within the SAM cycle, upon donating the methyl group, SAM is converted to S-adenosyl-L-homocysteine (SAH). SAH is then hydrolyzed to homocysteine by SAH hydrolase. The SAH hydrolase reaction is reversible and the equilibrium favors the synthesis of SAH not the hydrolysis of SAH. Thus removal of the hydrolysis products, homocysteine and adenosine, is critical to continual the SAM cycle, which is achieved by metabolizing homocysteine to methione via methione synthase. SAM is then regenerated from methionine to finish the cycle. The pathway is believed to occur universally in many organisms and is located in the cytosol[PMID 15024005]. The SAM cycle was shown to operate in young tea leaves where caffeine biosynthesis also occurs. The methyl group donated by SAM and the adenosine released from SAH were both incorporated to caffeine [PMID 11418110]. The methyl group is used in the three N-methylation steps of caffeine biosynthesis, whereas adenosine is one of the sources of the purine ring of caffeine.
